Pathway: Histidine metabolism - Pseudomonas asturiensis
KEGG pathway past00340
Organism: Pseudomonas asturiensis (Prokaryotes > Bacteria > other Gammaproteobacteria > Pseudomonas)
Derived from the reference map by orthology, which does not show that the pathway is active here.
Class: Metabolism > Amino acid metabolism

[Histidine biosynthesis, PRPP => histidine (module M00026, complete in this genome)]
1. 5-Phospho-alpha-D-ribose 1-diphosphate <=> 1-(5-Phospho-D-ribosyl)-ATP. 1-(5-Phospho-D-ribosyl)-ATP + Diphosphate <=> ATP + 5-Phospho-alpha-D-ribose 1-diphosphate (R01071, EC 2.4.2.17). Catalysed by ATP phosphoribosyltransferase: N015_21975; ATP phosphoribosyltransferase regulatory subunit: N015_03455.
2. 1-(5-Phospho-D-ribosyl)-ATP => Phosphoribosyl-AMP. 1-(5-Phospho-D-ribosyl)-ATP + H2O <=> Phosphoribosyl-AMP + Diphosphate (R04035, EC 3.6.1.31). Catalysed by phosphoribosyl-ATP pyrophosphohydrolase: N015_02550.
3. Phosphoribosyl-AMP => 5-(5-Phospho-D-ribosylaminoformimino)-1-(5-phosphoribosyl)-imidazole-4-carboxamide. Phosphoribosyl-AMP + H2O <=> 5-(5-Phospho-D-ribosylaminoformimino)-1-(5-phosphoribosyl)-imidazole-4-carboxamide (R04037, EC 3.5.4.19). Catalysed by phosphoribosyl-AMP cyclohydrolase: hisI (N015_02555).
4. 5-(5-Phospho-D-ribosylaminoformimino)-1-(5-phosphoribosyl)-imidazole-4-carboxamide <=> N-(5'-Phospho-D-1'-ribulosylformimino)-5-amino-1-(5''-phospho-D-ribosyl)-4-imidazolecarboxamide (R04640, EC 5.3.1.16). Catalysed by phosphoribosylformimino-5-aminoimidazole carboxamide ribotide isomerase: hisA (N015_02150).
5. N-(5'-Phospho-D-1'-ribulosylformimino)-5-amino-1-(5''-phospho-D-ribosyl)-4-imidazolecarboxamide => D-erythro-1-(Imidazol-4-yl)glycerol 3-phosphate. N-(5'-Phospho-D-1'-ribulosylformimino)-5-amino-1-(5''-phospho-D-ribosyl)-4-imidazolecarboxamide + L-Glutamine <=> D-erythro-1-(Imidazol-4-yl)glycerol 3-phosphate + 1-(5'-Phosphoribosyl)-5-amino-4-imidazolecarboxamide + L-Glutamate (R04558, EC 4.3.2.10). Catalysed by imidazole glycerol-phosphate synthase subunit HisF: hisF (N015_02155); imidazole glycerol-phosphate synthase subunit HisH: hisH (N015_02140).
6. D-erythro-1-(Imidazol-4-yl)glycerol 3-phosphate => 3-(Imidazol-4-yl)-2-oxopropyl phosphate. D-erythro-1-(Imidazol-4-yl)glycerol 3-phosphate <=> 3-(Imidazol-4-yl)-2-oxopropyl phosphate + H2O (R03457, EC 4.2.1.19). Catalysed by imidazoleglycerol-phosphate dehydratase: hisB (N015_02135).
7. 3-(Imidazol-4-yl)-2-oxopropyl phosphate <=> L-Histidinol phosphate. L-Histidinol phosphate + 2-Oxoglutarate <=> 3-(Imidazol-4-yl)-2-oxopropyl phosphate + L-Glutamate (R03243, EC 2.6.1.9). Catalysed by histidinol-phosphate aminotransferase: N015_21965.
8. L-Histidinol phosphate => L-Histidinol. Reaction R03013. No gene is listed for this step.
9. L-Histidinol => L-Histidinal. L-Histidinol + NAD+ <=> L-Histidinal + NADH + H+ (R03012, EC 1.1.1.23). Catalysed by histidinol dehydrogenase: hisD (N015_21970).
10. L-Histidinal => L-Histidine. L-Histidinal + H2O + NAD+ <=> L-Histidine + NADH + H+ (R01163, EC 1.1.1.23). Catalysed by histidinol dehydrogenase: hisD.

[Histidine degradation, histidine => N-formiminoglutamate => glutamate (module M00045, complete in this genome)]
1. L-Histidine => Urocanate. L-Histidine <=> Urocanate + Ammonia (R01168, EC 4.3.1.3). Catalysed by histidine ammonia-lyase: hutH (N015_02400), N015_02405, N015_24875.
2. Urocanate => 4-Imidazolone-5-propanoate. 4-Imidazolone-5-propanoate <=> Urocanate + H2O (R02914, EC 4.2.1.49). Catalysed by urocanate hydratase: hutU (N015_02425).
3. 4-Imidazolone-5-propanoate => N-Formimino-L-glutamate. 4-Imidazolone-5-propanoate + H2O <=> N-Formimino-L-glutamate (R02288, EC 3.5.2.7). Catalysed by imidazolonepropionase: N015_02390.
4. N-Formimino-L-glutamate => N-Formyl-L-glutamate. N-Formimino-L-glutamate + H2O <=> N-Formyl-L-glutamate + Ammonia (R02286, EC 3.5.3.13). Catalysed by formimidoylglutamate deiminase: N015_02460.
5. N-Formyl-L-glutamate => L-Glutamate. N-Formyl-L-glutamate + H2O <=> Formate + L-Glutamate (R00525, EC 3.5.1.68). Catalysed by N-formylglutamate deformylase: hutG (N015_02385).

[Further reactions]
- Imidazole-4-acetaldehyde => Imidazole-4-acetate. Imidazole-4-acetaldehyde + NAD+ + H2O <=> Imidazole-4-acetate + NADH + H+ (R04065, EC 1.2.1.3). Catalysed by aldehyde dehydrogenase (NAD+): N015_09985, N015_18405.
- N-Methylhistamine => Methylimidazole acetaldehyde. N-Methylhistamine + H2O + Oxygen <=> Methylimidazole acetaldehyde + Ammonia + Hydrogen peroxide (R04674, EC 1.4.3.4). Catalysed by monoamine oxidase: N015_24755.

[Modules complete in this genome]
- Histidine biosynthesis, PRPP => histidine (M00026)
- Histidine degradation, histidine => N-formiminoglutamate => glutamate (M00045)
